A KEGG organism pathway
Organism: Arcobacter iocasae (Prokaryotes > Bacteria > Campylobacterota > Arcobacter)
Derived from the reference map by orthology, which does not show that the pathway is active here.
Only part of this genome's gene assignments is listed here.

[Genes]
- LXN10_15135: polyribonucleotide nucleotidyltransferase [K00962; EC 2.7.7.8]
- ruvC (LXN10_06700): crossover junction endodeoxyribonuclease RuvC [K01159; EC 3.1.21.10]
- dnaG (LXN10_02520): DNA primase [K02316; EC 2.7.7.101]
- dnaE (LXN10_06145): DNA polymerase III subunit alpha [K02337; EC 2.7.7.7]
- dnaN (LXN10_06710): DNA polymerase III subunit beta [K02338; EC 2.7.7.7]
- ruvB (LXN10_02945): holliday junction DNA helicase RuvB [K03551; EC 5.6.2.4]
- recA (LXN10_05670): recombination protein RecA [K03553]
- LXN10_03550: AAA family ATPase [K03631]
- recQ (LXN10_04480): ATP-dependent DNA helicase RecQ [K03654; EC 5.6.2.4]
- recJ (LXN10_06100): single-stranded-DNA-specific exonuclease [K07462; EC 3.1.-.-]

The pathway described above: Homologous recombination - Arcobacter iocasae
KEGG pathway aie03440
Class: Genetic Information Processing > Replication and repair
